NAD(+) biosynthesis in Stutzerimonas nosocomialis

Class: Cofactor biosynthesis. Proteins placed by automatic annotation (unreviewed entries).

Sub-pathway: iminoaspartate from L-aspartate (dehydrogenase route)
Step 1 of 1: aspartate dehydrogenase (EC 1.4.1.21). Genes: nadX (DN820_09965, A0A5R9QFC2)
  L-aspartate + NADP(+) + H2O = oxaloacetate + NH4(+) + NADPH + H(+) [RHEA:11784]
  L-aspartate + NAD(+) + H2O = oxaloacetate + NH4(+) + NADH + H(+) [RHEA:11788]

Sub-pathway: iminoaspartate from L-aspartate (oxidase route)
Step 1 of 1: L-aspartate oxidase (EC 1.4.3.16). Genes: DN820_01420 (A0A5R9QKX6)
  L-aspartate + O2 = iminosuccinate + H2O2 [RHEA:25876]

Sub-pathway: nicotinate D-ribonucleotide from nicotinate
Step 1 of 1: nicotinate phosphoribosyltransferase (EC 6.3.4.21). Genes: pncB (DN820_11495, A0A5R9QE94)
  5-phospho-alpha-D-ribose 1-diphosphate + nicotinate + ATP + H2O = nicotinate beta-D-ribonucleotide + ADP + phosphate + diphosphate [RHEA:36163]

Sub-pathway: deamido-NAD(+) from nicotinate D-ribonucleotide
Step 1 of 1: nicotinate-nucleotide adenylyltransferase (EC 2.7.7.18). Genes: nadD (DN820_05880, A0A5R9QH67)
  nicotinate beta-D-ribonucleotide + ATP + H(+) = deamido-NAD(+) + diphosphate [RHEA:22860]

Sub-pathway: NAD(+) from deamido-NAD(+) (ammonia route)
Step 1 of 1: NAD(+) synthase (EC 6.3.1.5). Genes: nadE (DN820_04535, A0A5R9R2E7)
  deamido-NAD(+) + NH4(+) + ATP = AMP + diphosphate + NAD(+) + H(+) [RHEA:21188]

Sub-pathway: quinolinate from iminoaspartate
Step 1 of 1: quinolinate synthase (EC 2.5.1.72). Genes: nadA (DN820_09195, A0A5R9QFE8)
  iminosuccinate + dihydroxyacetone phosphate = quinolinate + phosphate + 2 H2O + H(+) [RHEA:25888]

Not placed at a step:
Other members. Genes: DN820_06370 (A0A5R9R0F3)
